AGORA2 Extibacter muris DSM 28560: Purine synthesis
Organism: Extibacter muris DSM 28560
11 reactions and 10 genes.

1. adenylsuccinate lyase, EC 4.3.2.2
   N6-(1,2-Dicarboxyethyl)-AMP <-> AMP + Fumarate  (cytosol)
   Genes: Extibacter_muris_DSM_28560__.RAST.CDS.1734
   Rhea 16856; KEGG R01083; MetaNetX MNXR95493

2. adenylosuccinate lyase, EC 4.3.2.2
   (S)-2-[5-Amino-1-(5-phospho-D-ribosyl)imidazole-4-carboxamido]succinate <-> 5-Amino-1-(5-Phospho-D-ribosyl)imidazole-4-carboxamide + Fumarate  (cytosol)
   Genes: Extibacter_muris_DSM_28560__.RAST.CDS.1734
   MetaNetX MNXR95494

3. Phosphoribosylaminoimidazolecarboxamide Formyltransferase, EC 2.1.2.3
   10-Formyltetrahydrofolate + 5-Amino-1-(5-Phospho-D-ribosyl)imidazole-4-carboxamide <-> 5-Formamido-1-(5-phospho-D-ribosyl)imidazole-4-carboxamide + 5,6,7,8-Tetrahydrofolate  (cytosol)
   Genes: Extibacter_muris_DSM_28560__.RAST.CDS.592 and Extibacter_muris_DSM_28560__.RAST.CDS.592
   Rhea 22195; KEGG R04560; MetaNetX MNXR95639

4. IMP Cyclohydrolase, EC 2.1.2.3, 3.5.4.10
   H2O + IMP <-> 5-Formamido-1-(5-phospho-D-ribosyl)imidazole-4-carboxamide  (cytosol)
   Genes: Extibacter_muris_DSM_28560__.RAST.CDS.592 and Extibacter_muris_DSM_28560__.RAST.CDS.592
   Rhea 18448; KEGG R01127; MetaNetX MNXR100783

5. Glutamine Phosphoribosyldiphosphate Amidotransferase, EC 2.4.2.14
   L-glutamine + H2O + 5-Phospho-alpha-D-ribose 1-diphosphate -> L-glutamate + Diphosphate + 5-Phospho-beta-D-ribosylamine  (cytosol)
   Genes: Extibacter_muris_DSM_28560__.RAST.CDS.2408 or Extibacter_muris_DSM_28560__.RAST.CDS.1733
   Rhea 14908; KEGG R01072; MetaNetX MNXR100287

6. phosphoribosylglycinamide synthetase, EC 6.3.4.13
   ATP + Glycine + 5-Phospho-beta-D-ribosylamine -> ADP + N1-(5-Phospho-D-ribosyl)glycinamide + H+ + phosphate  (cytosol)
   Genes: Extibacter_muris_DSM_28560__.RAST.CDS.2525
   MetaNetX MNXR69784

7. phosphoribosylglycinamide formyltransferase, irreversible, EC 2.1.2.2
   10-Formyltetrahydrofolate + N1-(5-Phospho-D-ribosyl)glycinamide -> N2-Formyl-N1-(5-phospho-D-ribosyl)glycinamide + H+ + 5,6,7,8-Tetrahydrofolate  (cytosol)
   Genes: Extibacter_muris_DSM_28560__.RAST.CDS.2524
   MetaNetX MNXR2551

8. Phosphoribosylformylglycinamidine Synthase, EC 6.3.5.3
   ATP + N2-Formyl-N1-(5-phospho-D-ribosyl)glycinamide + L-glutamine + H2O -> ADP + 2-(Formamido)-N1-(5-phospho-D-ribosyl)acetamidine + L-glutamate + H+ + phosphate  (cytosol)
   Genes: Extibacter_muris_DSM_28560__.RAST.CDS.1447 and unknown gene and Extibacter_muris_DSM_28560__.RAST.CDS.1447
   MetaNetX MNXR103165

9. phosphoribosylaminoimidazole synthase, EC 6.3.3.1
   ATP + 2-(Formamido)-N1-(5-phospho-D-ribosyl)acetamidine -> ADP + 5-amino-1-(5-phospho-D-ribosyl)imidazole + 2 H+ + phosphate  (cytosol)
   Genes: Extibacter_muris_DSM_28560__.RAST.CDS.2523
   MetaNetX MNXR103157

10. Phosphoribosylaminoimidazole carboxylase, EC 4.1.1.21
   5-amino-1-(5-phospho-D-ribosyl)imidazole + ATP + Bicarbonate -> 5-amino-1-(5-phospho-D-ribosyl)imidazole-4-carboxylate + ADP + H+ + phosphate  (cytosol)
   Genes: unknown gene and Extibacter_muris_DSM_28560__.RAST.CDS.2522
   MetaNetX MNXR79878

11. phosphoribosylaminoimidazolesuccinocarboxamide synthase, EC 6.3.2.6
   5-amino-1-(5-phospho-D-ribosyl)imidazole-4-carboxylate + L-aspartate + ATP -> (S)-2-[5-Amino-1-(5-phospho-D-ribosyl)imidazole-4-carboxamido]succinate + ADP + H+ + phosphate  (cytosol)
   Genes: Extibacter_muris_DSM_28560__.RAST.CDS.1732
   MetaNetX MNXR103158

Genes: Extibacter_muris_DSM_28560__.RAST.CDS.1734, Extibacter_muris_DSM_28560__.RAST.CDS.592, Extibacter_muris_DSM_28560__.RAST.CDS.2522, Extibacter_muris_DSM_28560__.RAST.CDS.2524, Extibacter_muris_DSM_28560__.RAST.CDS.2408, Extibacter_muris_DSM_28560__.RAST.CDS.1733, Extibacter_muris_DSM_28560__.RAST.CDS.2525, Extibacter_muris_DSM_28560__.RAST.CDS.2523, Extibacter_muris_DSM_28560__.RAST.CDS.1732, Extibacter_muris_DSM_28560__.RAST.CDS.1447